MapMan bin: Amino acid metabolism > biosynthesis > glutamate family > glutamate-derived amino acids > arginine > carbamoyl phosphate synthetase heterodimer > large subunit
Species: Brassica oleracea
Database: MapMan bin assignment (PLAZA 5.0)
Identifier: 4.1.1.1.2.1.1
Parent bin: Amino acid metabolism > biosynthesis > glutamate family > glutamate-derived amino acids > arginine > carbamoyl phosphate synthetase heterodimer

Genes assigned to this bin (1):
- BolC5t31587H
